One subsystem of Vibrio_splendidus_S52_bc47_testmultiplegenomes (TheMEMOLab/SalmonMicrobialGenomeAtlas_SMGA), a genome-scale metabolic model of Vibrio splendidus: 6 reactions and 6 genes.
The model file names no subsystems; reactions are grouped by the subsystem or pathway that their identifiers have in BiGG, VMH, KEGG or MetaCyc, so a group may be only a fragment of its pathway.

reaction | equation | compartment | EC | gene rule | PMID
S Formylglutathione hydrolase | H2O + S-Formylglutathione ⇌ H+ + Reduced glutathione + Formate | cytosol | 3.1.2.12 | Vibrio_splendidus_S52_bc47__testmultiplegenomes.RAST.CDS.4052 | -
S hydroxymethylglutathione synthase | Reduced glutathione + Formaldehyde ⇌ Hydroxymethylglutathione | cytosol | 4.4.1.22 | unknown gene | -
S hydroxymethylglutathione dehydrogenase | NAD+ + Hydroxymethylglutathione ⇌ H+ + NADH + S-Formylglutathione | cytosol | 1.-.-.-, 1.1.1.284 | Vibrio_splendidus_S52_bc47__testmultiplegenomes.RAST.CDS.4051 | -
ATP D fructose 6 phosphate 1 phosphotransferase | ATP + D-Fructose 6-phosphate → H+ + ADP + D-Fructose 1,6-bisphosphate | cytosol | 2.7.1.11 | Vibrio_splendidus_S52_bc47__testmultiplegenomes.RAST.CDS.1263 | -
D Fructose 1 6 bisphosphate 1 phosphohydrolase | H2O + D-Fructose 1,6-bisphosphate → Phosphate + D-Fructose 6-phosphate | cytosol | 3.1.3.11 | Vibrio_splendidus_S52_bc47__testmultiplegenomes.RAST.CDS.1402 or Vibrio_splendidus_S52_bc47__testmultiplegenomes.RAST.CDS.1269 | -
D fructose 1 6 bisphosphate D glyceraldehyde 3 phosphate lyase glycerone phosphate forming | D-Fructose 1,6-bisphosphate ⇌ Dihydroxyacetone phosphate + Glyceraldehyde 3-phosphate | cytosol | 4.1.2.13 | Vibrio_splendidus_S52_bc47__testmultiplegenomes.RAST.CDS.1503 | -

Genes: Vibrio_splendidus_S52_bc47__testmultiplegenomes.RAST.CDS.4052, Vibrio_splendidus_S52_bc47__testmultiplegenomes.RAST.CDS.1263, Vibrio_splendidus_S52_bc47__testmultiplegenomes.RAST.CDS.1402, Vibrio_splendidus_S52_bc47__testmultiplegenomes.RAST.CDS.1269, Vibrio_splendidus_S52_bc47__testmultiplegenomes.RAST.CDS.1503, Vibrio_splendidus_S52_bc47__testmultiplegenomes.RAST.CDS.4051

Subsystem: Methane metabolism